CTP biosynthesis via de novo pathway in Bacillus mesophilum

Class: Pyrimidine metabolism. Proteins placed by automatic annotation (unreviewed entries).

Sub-pathway: UDP from UMP (UMPK route)
Step 1 of 1: UMP kinase (EC 2.7.4.22). Genes: pyrH (F7732_02425, A0A7V7V114)
  UMP + ATP = UDP + ADP [RHEA:24400]

Sub-pathway: CTP from UDP
Step 2 of 2: CTP synthase (glutamine hydrolyzing) (EC 6.3.4.2). Genes: pyrG (F7732_10315, A0A7V7RLA0)
  UTP + L-glutamine + ATP + H2O = CTP + L-glutamate + ADP + phosphate + 2 H(+) [RHEA:26426]
  L-glutamine + H2O = L-glutamate + NH4(+) [RHEA:15889]
  UTP + NH4(+) + ATP = CTP + ADP + phosphate + 2 H(+) [RHEA:16597]
